Organism: Spongiactinospora gelatinilytica. Proteins placed by automatic annotation (unreviewed entries).

Sub-pathway: IMP from hypoxanthine
Step 1 of 1: hypoxanthine phosphoribosyltransferase (EC 2.4.2.8). Genes: hpt (C1I98_20155, A0A2W2G2F0)
  IMP + diphosphate = hypoxanthine + 5-phospho-alpha-D-ribose 1-diphosphate [RHEA:17973]
  GMP + diphosphate = guanine + 5-phospho-alpha-D-ribose 1-diphosphate [RHEA:25424]

Pathway: IMP biosynthesis via salvage pathway (purine metabolism) in Spongiactinospora gelatinilytica.
